Pathway: Toluene degradation - Thermocrinis albus
KEGG pathway tal00623
Organism: Thermocrinis albus (Prokaryotes > Bacteria > Aquificota > Thermocrinis)
Derived from the reference map by orthology, which does not show that the pathway is active here.
Class: Metabolism > Xenobiotics biodegradation and metabolism

Reactions
3-Chloro-2-methyldienelactone => 3-Chloro-2-methylmaleylacetate. 3-Chloro-2-methyldienelactone + H2O <=> 3-Chloro-2-methylmaleylacetate (R09220, EC 3.1.1.45). Catalysed by carboxymethylenebutenolidase: Thal_1027.
2-Chloro-5-methyl-cis-dienelactone => 2-Chloro-5-methylmaleylacetate. 2-Chloro-5-methyl-cis-dienelactone + H2O <=> 2-Chloro-5-methylmaleylacetate (R09222, EC 3.1.1.45). Catalysed by carboxymethylenebutenolidase: Thal_1027.
